Ligand: IL6
Organism: Ovis aries
Protein name: Interleukin-6

Receptors in cell-cell communication lists:
CD5: listed by ConnectomeDB2025; inferred from the human pair; PMID 27096320
IL6R: listed by ConnectomeDB2025; inferred from the human pair; PMID 12829785, 14557255, 3136546
IL6ST: listed by ConnectomeDB2025; inferred from the human pair; PMID 9694899